Nucleotide Salvage Pathway in Cryobacterium arcticum PAMC 27867
Subsystem of EMBL GEMs Cryobacterium arcticum PAMC 27867, a genome-scale metabolic model of Cryobacterium arcticum PAMC 27867. It holds 90 reactions and 61 genes.
The model file names no subsystems; reactions are grouped by the subsystem or pathway that their identifiers have in BiGG, VMH, KEGG or MetaCyc, so a group may be only a fragment of its pathway.

1. Adenosine deaminase (ADA), EC 3.5.4.4
   Adenosine + H+ + H2O -> Inosine + Ammonium  (cytosol)
   Genes: WP_066591814.1 or WP_066593004.1 or WP_066599284.1

2. Inosine hydrolase (INSH), EC 3.2.2.8
   H2O + Inosine -> Hypoxanthine + D-Ribose  (cytosol)
   Genes: WP_066597776.1

3. Hypoxanthine dehydrogenase (HXAND), EC 1.17.1.4
   H2O + Hypoxanthine + Nicotinamide adenine dinucleotide -> H+ + Nicotinamide adenine dinucleotide - reduced + Xanthine  (cytosol)
   Genes: WP_066594905.1 or WP_066594913.1

4. Purine-nucleoside phosphorylase (Xanthosine) (PUNP7), EC 2.4.2.1
   Phosphate + Xanthosine <-> Alpha-D-Ribose 1-phosphate + Xanthine  (cytosol)
   Genes: WP_066593011.1

5. Purine-nucleoside phosphorylase (Adenosine) (PUNP1), EC 2.4.2.1
   Adenosine + Phosphate <-> Adenine + Alpha-D-Ribose 1-phosphate  (cytosol)
   Genes: WP_066593011.1

6. Adenine phosphoribosyltransferase (ADPT), EC 2.4.2.8
   Adenine + 5-Phospho-alpha-D-ribose 1-diphosphate -> AMP + Diphosphate  (cytosol)
   Genes: WP_084020868.1

7. Purine-nucleoside phosphorylase (Deoxyadenosine) (PUNP2), EC 2.4.2.1
   Deoxyadenosine + Phosphate <-> 2-Deoxy-D-ribose 1-phosphate + Adenine  (cytosol)
   Genes: WP_066593011.1

8. Purine-nucleoside phosphorylase (Deoxyguanosine) (PUNP4), EC 2.4.2.4
   Deoxyguanosine + Phosphate <-> 2-Deoxy-D-ribose 1-phosphate + Guanine  (cytosol)
   Genes: WP_066593011.1

9. Purine-nucleoside phosphorylase (Deoxyinosine) (PUNP6), EC 2.4.2.4
   Deoxyinosine + Phosphate <-> 2-Deoxy-D-ribose 1-phosphate + Hypoxanthine  (cytosol)
   Genes: WP_066593011.1

10. Thymidine phosphorylase (TMDPP), EC 2.4.2.4
   Phosphate + Thymidine <-> 2-Deoxy-D-ribose 1-phosphate + Thymine  (cytosol)
   Genes: WP_066593002.1

11. Hypoxanthine phosphoribosyltransferase (Hypoxanthine) (HXPRT), EC 2.4.2.8
   Hypoxanthine + 5-Phospho-alpha-D-ribose 1-diphosphate -> IMP + Diphosphate  (cytosol)
   Genes: WP_066593375.1 or WP_066597968.1

12. Purine-nucleoside phosphorylase (Inosine) (PUNP5), EC 2.4.2.15
   Inosine + Phosphate <-> Hypoxanthine + Alpha-D-Ribose 1-phosphate  (cytosol)
   Genes: WP_066593011.1

13. Purine-nucleoside phosphorylase (Guanosine) (PUNP3), EC 2.4.2.15
   Guanosine + Phosphate <-> Guanine + Alpha-D-Ribose 1-phosphate  (cytosol)
   Genes: WP_066593011.1

14. Guanine deaminase (GUAD), EC 3.5.4.3
   Guanine + H+ + H2O -> Ammonium + Xanthine  (cytosol)
   Genes: WP_066597356.1 or WP_084020842.1

15. Xanthine dehydrogenase (XAND), EC 1.17.1.4
   H2O + Nicotinamide adenine dinucleotide + Xanthine -> H+ + Nicotinamide adenine dinucleotide - reduced + Urate  (cytosol)
   Genes: WP_066594905.1 or WP_066594913.1

16. Xanthine phosphoribosyltransferase (XPPT), EC 2.4.2.8
   5-Phospho-alpha-D-ribose 1-diphosphate + Xanthine -> Diphosphate + Xanthosine 5'-phosphate  (cytosol)
   Genes: WP_066593375.1

17. Guanine phosphoribosyltransferase (GUAPRT), EC 2.4.2.8
   Guanine + 5-Phospho-alpha-D-ribose 1-diphosphate -> GMP + Diphosphate  (cytosol)
   Genes: WP_066593375.1 or WP_066597968.1

18. Guanylate kinase (GMP:ATP) (GK1), EC 2.7.4.8
   ATP + GMP <-> ADP + GDP  (cytosol)
   Genes: WP_066593609.1 or WP_066595631.1

19. Pyrimidine-nucleoside phosphorylase (uracil) (PYNP2r), EC 2.4.2.3
   Phosphate + Uridine <-> Alpha-D-Ribose 1-phosphate + Uracil  (cytosol)
   Genes: WP_066591806.1

20. Uracil phosphoribosyltransferase (UPPRT), EC 2.4.2.9
   5-Phospho-alpha-D-ribose 1-diphosphate + Uracil -> Diphosphate + UMP  (cytosol)
   Genes: WP_066592016.1 or WP_066595646.1

21. 5'-nucleotidase (UMP) (NTD2), EC 3.1.3.5
   H2O + UMP -> Phosphate + Uridine  (cytosol)
   Genes: WP_066598908.1

22. Uridine kinase  ATPUridine (URIK1), EC 2.7.1.48
   ATP + Uridine -> ADP + H+ + UMP  (cytosol)
   Genes: WP_066598295.1

23. UMP kinase (UMPK), EC 2.7.4.4
   ATP + UMP <-> ADP + UDP  (cytosol)
   Genes: WP_066594451.1 or WP_066596110.1

24. Uridine kinase (GTP:Uridine) (URIK2), EC 2.7.1.48
   GTP + Uridine -> GDP + H+ + UMP  (cytosol)
   Genes: WP_066598295.1

25. Adenylate kinase (ADK1), EC 2.7.4.3
   AMP + ATP <-> 2 ADP  (cytosol)
   Genes: WP_066597594.1

26. Adentylate kinase (GTP) (ADK3), EC 2.7.4.4
   AMP + GTP <-> ADP + GDP  (cytosol)
   Genes: WP_066597594.1

27. Adenylate cyclase (ADNCYC), EC 4.6.1.1
   ATP -> CAMP + Diphosphate  (cytosol)
   Genes: WP_066591505.1

28. 3',5'-cyclic-nucleotide phosphodiesterase (PDE1), EC 3.1.4.53
   CAMP + H2O -> AMP + H+  (cytosol)
   Genes: WP_066594467.1 or WP_066597190.1 or WP_084021275.1

29. Ap4A synthetase (AP4AS), EC 2.7.7
   2 ATP + H+ -> P1,P4-Bis(5'-adenosyl) tetraphosphate + Diphosphate  (cytosol)
   Genes: WP_066597945.1

30. Ap4A hydrolase (AP4AH), EC 3.6.1.41
   P1,P4-Bis(5'-adenosyl) tetraphosphate + H2O -> 2 ADP + 2 H+  (cytosol)

31. ATP amine hydrolysis (spontaneous) (ATPHs), EC 3.5.4.18
   ATP + H+ + H2O -> ITP + Ammonium  (cytosol)
   Genes: none (spontaneous)

32. Adentylate kinase (ITP) (ADK4)
   AMP + ITP <-> ADP + IDP  (cytosol)
   Genes: WP_066597594.1

33. Nucleoside-triphosphatase (ITP) (NTP10), EC 3.6.1.5
   H2O + ITP -> H+ + IDP + Phosphate  (cytosol)
   Genes: WP_066593240.1

34. Nucleoside triphosphate pyrophosphorylase (itp) (NTPP9), EC 3.6.1.8
   H2O + ITP -> H+ + IMP + Diphosphate  (cytosol)
   Genes: WP_066599129.1

35. Cytosine deaminase (CSND), EC 3.5.4.1
   Cytosine + H+ + H2O -> Ammonium + Uracil  (cytosol)
   Genes: WP_066592019.1

36. Cytidine deaminase (CYTD), EC 3.5.4.5
   Cytidine + H+ + H2O -> Ammonium + Uridine  (cytosol)
   Genes: WP_084021356.1

37. ATP:cytidine 5'-phosphotransferase (CYTDK1), EC 2.7.1.48
   ATP + Cytidine -> ADP + CMP + H+  (cytosol)
   Genes: WP_066598295.1

38. Cytidine kinase (GTP) (CYTDK2), EC 2.7.1.48
   Cytidine + GTP -> CMP + GDP + H+  (cytosol)
   Genes: WP_066598295.1

39. Cytidylate kinase (CMP) (CYTK1), EC 2.7.4.25
   ATP + CMP <-> ADP + CDP  (cytosol)
   Genes: WP_066594451.1

40. Nucleoside-diphosphate kinase (ATP:CDP) (NDPK3), EC 2.7.4.6
   ATP + CDP <-> ADP + CTP  (cytosol)
   Genes: WP_066595890.1

41. Nucleoside-triphosphatase (CTP) (NTP5), EC 3.6.1.5
   CTP + H2O -> CDP + H+ + Phosphate  (cytosol)
   Genes: WP_066593240.1

42. Ribonucleoside-diphosphate reductase (CDP) (RNDR3), EC 1.17.4.1
   CDP + Reduced thioredoxin -> DCDP + H2O + Oxidized thioredoxin  (cytosol)
   Genes: WP_066594496.1 or WP_066598673.1 or (WP_066592434.1 and WP_066598809.1)

43. Cytidylate kinase (dCMP) (CYTK2), EC 2.7.4.25
   ATP + DCMP <-> ADP + DCDP  (cytosol)
   Genes: WP_066594451.1

44. Nucleoside-diphosphate kinase (ATP:dCDP) (NDPK7), EC 2.7.4.6
   ATP + DCDP <-> ADP + DCTP  (cytosol)
   Genes: WP_066595890.1

45. DCTP deaminase (DCTPD), EC 3.5.4.13
   DCTP + H+ + H2O -> DUTP + Ammonium  (cytosol)
   Genes: WP_066598413.1

46. DUTP diphosphatase (DUTPDP), EC 3.6.1.23
   DUTP + H2O -> DUMP + H+ + Diphosphate  (cytosol)
   Genes: WP_066595781.1 or WP_066596613.1

47. 5'-nucleotidase (dUMP) (NTD1), EC 3.1.3.89
   DUMP + H2O -> Deoxyuridine + Phosphate  (cytosol)
   Genes: WP_066598908.1

48. Deoxyuridine kinase (ATP:Deoxyuridine) (DURIK1), EC 2.7.1.21
   ATP + Deoxyuridine -> ADP + DUMP + H+  (cytosol)
   Genes: WP_084020572.1

49. Thymidylate synthase (TMDS), EC 2.1.1.45
   DUMP + 5,10-Methylenetetrahydrofolate -> 7,8-Dihydrofolate + DTMP  (cytosol)
   Genes: WP_066594481.1 or WP_066594780.1

50. DTMP kinase (DTMPK), EC 2.7.4.9
   ATP + DTMP <-> ADP + DTDP  (cytosol)
   Genes: WP_066592813.1

51. Nucleoside-diphosphate kinase (ATP:dTDP) (NDPK4), EC 2.7.4.6
   ATP + DTDP <-> ADP + DTTP  (cytosol)
   Genes: WP_066595890.1

52. Nucleoside triphosphate pyrophosphorylase (dttp) (NTPP7), EC 3.6.1.19
   DTTP + H2O -> DTMP + H+ + Diphosphate  (cytosol)
   Genes: WP_066596613.1

53. 5'-nucleotidase (dTMP) (NTD5), EC 3.1.3.89
   DTMP + H2O -> Phosphate + Thymidine  (cytosol)
   Genes: WP_066598908.1

54. Thymidine kinase (ATP:thymidine) (TMDK1), EC 2.7.1.21
   ATP + Thymidine -> ADP + DTMP + H+  (cytosol)
   Genes: WP_084020572.1

55. Uridylate kinase (dUMP) (URIDK2r), EC 2.7.4.9
   ATP + DUMP <-> ADP + DUDP  (cytosol)
   Genes: WP_066592813.1 or WP_066594451.1

56. Nucleoside-diphosphate kinase (ATP:dUDP) (NDPK6), EC 2.7.4.6
   ATP + DUDP <-> ADP + DUTP  (cytosol)
   Genes: WP_066595890.1

57. Nucleoside triphosphate pyrophosphorylase (dctp) (NTPP3), EC 3.6.1.65
   DCTP + H2O -> DCMP + H+ + Diphosphate  (cytosol)
   Genes: WP_066596613.1 or WP_066597394.1

58. Nucleoside triphosphate pyrophosphorylase (ctp) (NTPP4), EC 3.6.1.8
   CTP + H2O -> CMP + H+ + Diphosphate  (cytosol)
   Genes: WP_066596613.1 or WP_066597394.1

59. Ribonucleoside triphosphate reductase  CTP (RNTR3), EC 1.17.4.2
   CTP + Reduced thioredoxin -> DCTP + H2O + Oxidized thioredoxin  (cytosol)
   Genes: WP_084021297.1

60. Deoxyadenosine deaminase (DADA), EC 3.5.4.4
   Deoxyadenosine + H+ + H2O -> Deoxyinosine + Ammonium  (cytosol)
   Genes: WP_066591814.1 or WP_066599284.1

61. Diguanylate cyclase (DGUNC)
   2 GTP -> 2 Diphosphate + Cyclic diguanosine monophosphate  (cytosol)
   Genes: WP_066592315.1 or WP_066593910.1 or WP_066594735.1 or WP_066596090.1 or WP_066597056.1 or WP_066597378.1 or WP_066597845.1 or WP_066598677.1 or WP_084020568.1 or WP_084021109.1

62. GTP diphosphohydrolase (GTPH1), EC 3.6.1.5
   GTP + 2 H2O -> GMP + 2 H+ + 2 Phosphate  (cytosol)
   Genes: WP_066595712.1

63. GTP amine hydrolysis (spontaneous) (GTPHs)
   GTP + H+ + H2O -> Ammonium + XTP  (cytosol)
   Genes: none (spontaneous)

64. Nucleoside triphosphate pyrophosphorylase (xtp) (NTPP11), EC 3.6.1.66
   H2O + XTP -> H+ + Diphosphate + Xanthosine 5'-phosphate  (cytosol)
   Genes: WP_066599129.1

65. Guanylate cyclase (GUACYC), EC 4.6.1.2
   GTP -> 3',5'-Cyclic GMP + Diphosphate  (cytosol)
   Genes: WP_066591505.1

66. 3',5'-cyclic-nucleotide phosphodiesterase (PDE4), EC 3.1.4.35
   3',5'-Cyclic GMP + H2O -> GMP + H+  (cytosol)
   Genes: WP_066594467.1 or WP_066597190.1 or WP_084021275.1

67. Linear diguanylate phosphodiesterase (LDGUNPD)
   H2O + 5-Phosphoguanylyl(3->5)guanosine -> 2 GMP + H+  (cytosol)

68. Nucleoside-diphosphate kinase (ATP:GDP) (NDPK1), EC 2.7.4.6
   ATP + GDP <-> ADP + GTP  (cytosol)
   Genes: WP_066595890.1

69. Nucleoside-diphosphate kinase (ATP:UDP) (NDPK2), EC 2.7.4.6
   ATP + UDP <-> ADP + UTP  (cytosol)
   Genes: WP_066595890.1

70. Nucleoside triphosphate pyrophosphorylase (utp) (NTPP8), EC 3.6.1.8
   H2O + UTP -> H+ + Diphosphate + UMP  (cytosol)
   Genes: WP_066596613.1

71. Ribonucleoside triphosphate reductase  UTP (RNTR4), EC 1.17.4.2
   Reduced thioredoxin + UTP -> DUTP + H2O + Oxidized thioredoxin  (cytosol)
   Genes: WP_084021297.1

72. Nicotinate-nucleotide adenylyltransferase (NNATr), EC 2.7.7.18
   ATP + H+ + Nicotinate D-ribonucleotide <-> Deamino-NAD+ + Diphosphate  (cytosol)
   Genes: WP_084020947.1

73. 5'-nucleotidase (UMP) (NTD2pp), EC 3.1.3.5
   H2O + UMP -> Phosphate + Uridine  (periplasm)
   Genes: WP_066597929.1

74. Nucleoside-triphosphatase (GTP) (NTP3), EC 3.6.5.6
   GTP + H2O -> GDP + H+ + Phosphate  (cytosol)
   Genes: WP_066593240.1

75. Nucleoside triphosphate pyrophosphorylase (gtp) (NTPP2), EC 3.6.1.8
   GTP + H2O -> GMP + H+ + Diphosphate  (cytosol)
   Genes: WP_066596613.1

76. Nucleoside triphosphate pyrophosphorylase (atp) (NTPP6), EC 3.6.1.8
   ATP + H2O -> AMP + H+ + Diphosphate  (cytosol)
   Genes: WP_066596613.1

77. Nucleoside triphosphate tripolyhydrolase (NTPTP2)
   GTP + H2O -> Guanosine + Inorganic triphosphate  (cytosol)
   Genes: WP_084020894.1

78. Ribonucleoside-diphosphate reductase (ADP) (RNDR1), EC 1.17.4.1
   ADP + Reduced thioredoxin -> DADP + H2O + Oxidized thioredoxin  (cytosol)
   Genes: WP_066594496.1 or WP_066598673.1

79. Deoxyadenylate kinase (DADK), EC 2.7.4.3
   ATP + DAMP <-> ADP + DADP  (cytosol)
   Genes: WP_066598666.1

80. Nucleoside-diphosphate kinase (ATP:dADP) (NDPK8), EC 2.7.4.6
   ATP + DADP <-> ADP + DATP  (cytosol)
   Genes: WP_066595890.1

81. Nucleoside triphosphate pyrophosphorylase (datp) (NTPP5), EC 3.6.1.19
   DATP + H2O -> DAMP + H+ + Diphosphate  (cytosol)
   Genes: WP_066596613.1

82. Ribonucleoside-diphosphate reductase (GDP) (RNDR2), EC 1.17.4.1
   GDP + Reduced thioredoxin -> DGDP + H2O + Oxidized thioredoxin  (cytosol)
   Genes: WP_066594496.1 or WP_066598673.1 or (WP_066592434.1 and WP_066598809.1)

83. Deoxyguanylate kinase (dGMP:ATP) (DGK1), EC 2.7.4.8
   ATP + DGMP <-> ADP + DGDP  (cytosol)
   Genes: WP_066593609.1 or WP_066595631.1

84. Nucleoside-diphosphate kinase (ATP:dGDP) (NDPK5), EC 2.7.4.6
   ATP + DGDP <-> ADP + DGTP  (cytosol)
   Genes: WP_066595890.1

85. Nucleoside triphosphate pyrophosphorylase (dgtp) (NTPP1), EC 3.6.1.19
   DGTP + H2O -> DGMP + H+ + Diphosphate  (cytosol)
   Genes: WP_066596613.1

86. Nucleoside triphosphate tripolyhydrolase (NTPTP1), EC 3.1.5.1
   DGTP + H2O -> Deoxyguanosine + Inorganic triphosphate  (cytosol)
   Genes: WP_084020894.1

87. Ribonucleoside-diphosphate reductase (UDP) (RNDR4), EC 1.17.4.1
   Reduced thioredoxin + UDP -> DUDP + H2O + Oxidized thioredoxin  (cytosol)
   Genes: WP_066594496.1 or WP_066598673.1

88. Ribonucleoside triphosphate reductase  ATP (RNTR1), EC 1.17.4.2
   ATP + Reduced thioredoxin -> DATP + H2O + Oxidized thioredoxin  (cytosol)
   Genes: WP_084021297.1

89. Ribonucleoside triphosphate reductase  GTP (RNTR2), EC 1.17.4.2
   GTP + Reduced thioredoxin -> DGTP + H2O + Oxidized thioredoxin  (cytosol)
   Genes: WP_084021297.1

90. Xanthosine hydrolase (XTSNH), EC 3.2.2.1
   H2O + Xanthosine -> D-Ribose + Xanthine  (cytosol)
   Genes: WP_066597776.1

Genes: WP_066591814.1, WP_066593004.1, WP_066599284.1, WP_066597594.1, WP_066591505.1, WP_084020868.1, WP_066597945.1, WP_066592019.1, WP_084021356.1, WP_066598295.1, WP_066594451.1, WP_066598666.1, WP_066598413.1, WP_066593609.1, WP_066595631.1, WP_066592315.1, WP_066593910.1, WP_066594735.1, WP_066596090.1, WP_066597056.1, WP_066597378.1, WP_066597845.1, WP_066598677.1, WP_084020568.1, WP_084021109.1, WP_066592813.1, WP_084020572.1, WP_066595781.1, WP_066596613.1, WP_066595712.1, WP_066597356.1, WP_084020842.1, WP_066593375.1, WP_066597968.1, WP_066594905.1, WP_066594913.1, WP_066597776.1, WP_066595890.1, WP_084020947.1, WP_066598908.1, WP_066597929.1, WP_066593240.1, WP_066599129.1, WP_066597394.1, WP_084020894.1, WP_066594467.1, WP_066597190.1, WP_084021275.1, WP_066593011.1, WP_066591806.1, WP_066594496.1, WP_066598673.1, WP_066592434.1, WP_066598809.1, WP_084021297.1, WP_066593002.1, WP_066594481.1, WP_066594780.1, WP_066596110.1, WP_066592016.1, WP_066595646.1